Organism: Rattus norvegicus (translated from human by orthology)
Evidence: text mining, prediction, high-throughput screens or automatic expansion of pathway diagrams; not curated as such by hand

Text-mined or predicted regulation:
Transcription factors without a cited paper, each regulates transcription of [this gene product]: A0A0G2JXN7, A6J8V5, A6JIQ4, A6KID6, Batf, Bcl11a, Bclaf1, Chd2, E2f6, Ebf1, Ep300, Hnf4g, Jund, Mef2a, Mef2c, Nfkb1, Pax5, Rad21, Rxra, Smc3, Sp1, Tbp, Tcf12, Yy1, Zeb1 [ENCODE-distal]; A0A8I5ZJF5, A0A8I5ZPH2, A6IYS9 [ReMap, DoRothEA confidence D]; A0A8I5ZMQ8, Ets1, Foxp1, Mitf, Tfap2c [PAZAR, DoRothEA confidence D]; E2f4 [ARACNe-GTEx, JASPAR, PAZAR, DoRothEA confidence B]; Egr1, Hnf4a, Spi1 [ENCODE-distal, PAZAR, DoRothEA confidence D]; Mbd1 [ARACNe-GTEx, ReMap, DoRothEA confidence C]; Nr2c2 [HOCOMOCO, JASPAR, ReMap, DoRothEA confidence C]

Target: Srcap
Identifier: A0A8I5ZYJ1